Organism: Larkinella insperata LMG22510, genome GCF_026248825.1 (Bacteroidota); 11 of 12 orthologous groups of one pathway present.

- MetL1, Aspartate kinase (COG0527; EC 2.7.2.4): OQ371_RS06670 (WP_265993015.1, 444 aa), OQ371_RS07960 (WP_265993257.1, 426 aa), OQ371_RS17235 (WP_265989422.1, 820 aa)
- Asd, Aspartate-semialdehyde dehydrogenase (COG0136; EC 1.2.1.11): OQ371_RS08195 (WP_265993302.1, 330 aa)
- DapA, 4-hydroxy-tetrahydrodipicolinate synthase (COG0329; EC 4.3.3.7): OQ371_RS12535 (WP_265994109.1, 321 aa), OQ371_RS15775 (WP_265989060.1, 303 aa), OQ371_RS16460 (WP_265989246.1, 364 aa), OQ371_RS19560 (WP_265989998.1, 357 aa), OQ371_RS22115 (WP_265990505.1, 298 aa)
- DapB, 4-hydroxy-tetrahydrodipicolinate reductase (COG0289; EC 1.17.1.8): OQ371_RS19620 (WP_265990019.1, 242 aa)
- DapD, Tetrahydrodipicolinate N-succinyltransferase (COG2171; EC 2.3.1.117): OQ371_RS20915 (WP_265990282.1, 272 aa)
- AbgB, N-acetyldiaminopimelate deacetylase (COG1473; EC 3.5.1.47): OQ371_RS05115 (WP_265992709.1, 379 aa), OQ371_RS08935 (WP_265993423.1, 399 aa), OQ371_RS15495 (WP_265988995.1, 447 aa)
- DapF, Diaminopimelate epimerase (COG0253; EC 5.1.1.7): OQ371_RS24860 (WP_265994357.1, 256 aa)
- LysA, Diaminopimelate decarboxylase (COG0019; EC 4.1.1.20): OQ371_RS18770 (WP_265989773.1, 419 aa), OQ371_RS24575 (WP_265991095.1, 377 aa)
- ARO8, 2-aminoadipate aminotransferase (COG1167; EC 2.6.1.39): OQ371_RS09410 (WP_265993515.1, 481 aa), OQ371_RS22675 (WP_265990612.1, 489 aa)
- LysX, LysW-2-aminoadipate ligase (COG0189; EC 6.3.2.43): OQ371_RS12290 (WP_265994063.1, 300 aa), OQ371_RS19285 (WP_265989923.1, 287 aa), OQ371_RS21340 (WP_265990355.1, 372 aa)
- Saccharopine reductase, EC 1.5.1.10 (COG1748): OQ371_RS17300 (WP_265989435.1, 351 aa), OQ371_RS24590 (WP_265991101.1, 412 aa)
Not found in this genome: Lys2b (COG3320)

Pathway or system: Lysine biosynthesis.
